7-cyano-7-deazaguanine biosynthesis in Aurantiacibacter spongiae

Class: Purine metabolism. Proteins placed by automatic annotation (unreviewed entries).

Member: 7-carboxy-7-deazaguanine synthase (EC 4.3.99.3). Genes: queE (EG799_10425, A0A3N5CWP7)
  6-carboxy-5,6,7,8-tetrahydropterin + H(+) = 7-carboxy-7-carbaguanine + NH4(+) [RHEA:27974]
Member: 7-cyano-7-deazaguanine synthase (EC 6.3.4.20). Genes: queC (EG799_06355, A0A3N5DQ43)
  7-carboxy-7-carbaguanine + NH4(+) + 2 ATP = 7-cyano-7-carbaguanine + 2 AMP + 2 diphosphate + 2 H(+) [RHEA:27982]
